# Amino acid metabolism > degradation > branched-chain amino acid > branched-chain alpha-keto acid dehydrogenase complex > E1 2-oxoisovalerate dehydrogenase subcomplex

Organism: Ananas comosus
Source: MapMan bin assignment (PLAZA 5.0)

Amino acid metabolism > degradation > branched-chain amino acid > branched-chain alpha-keto acid dehydrogenase complex > E1 2-oxoisovalerate dehydrogenase subcomplex > subunit beta (1):
- Aco008784

Identifier: 4.2.7.2.1
Parent bin: Amino acid metabolism > degradation > branched-chain amino acid > branched-chain alpha-keto acid dehydrogenase complex
Child terms with annotated genes: Amino acid metabolism > degradation > branched-chain amino acid > branched-chain alpha-keto acid dehydrogenase complex > E1 2-oxoisovalerate dehydrogenase subcomplex > subunit beta (1)
